Butanoate metabolism - Syngnathus scovelli (Gulf pipefish)
KEGG pathway sscv00650
Organism: Syngnathus scovelli (Gulf pipefish) (Eukaryotes > Animals > Fishes > other Teleostei)
Derived from the reference map by orthology, which does not show that the pathway is active here.
Class: Metabolism > Carbohydrate metabolism

GABA (gamma-Aminobutyrate) shunt (module M00027, complete in this genome):
(1) L-Glutamate => 4-Aminobutanoate. L-Glutamate <=> 4-Aminobutanoate + CO2 (R00261, EC 4.1.1.15). Catalysed by glutamate decarboxylase: 125984824, gad3 (125984899), gad2 (125985791), 125973381.
(2) 4-Aminobutanoate <=> Succinate semialdehyde. 4-Aminobutanoate + 2-Oxoglutarate <=> Succinate semialdehyde + L-Glutamate (R01648, EC 2.6.1.19). Catalysed by 4-aminobutyrate aminotransferase / (S)-3-amino-2-methylpropionate transaminase: abat (125983046).
(3) Succinate semialdehyde => Succinate. Succinate semialdehyde + NAD+ + H2O <=> Succinate + NADH + H+ (R00713, EC 1.2.1.24). Catalysed by succinate-semialdehyde dehydrogenase: aldh5a1 (125974873).

Ketone body biosynthesis, acetyl-CoA => acetoacetate/3-hydroxybutyrate/acetone (module M00088, partly present):
(1) Acetyl-CoA <=> Acetoacetyl-CoA. 2 Acetyl-CoA <=> CoA + Acetoacetyl-CoA (R00238, EC 2.3.1.9). Catalysed by acetyl-CoA C-acetyltransferase: acat1 (125982696), 125990366.
(2) Acetoacetyl-CoA + Acetyl-CoA => (S)-3-Hydroxy-3-methylglutaryl-CoA. (S)-3-Hydroxy-3-methylglutaryl-CoA + CoA <=> Acetyl-CoA + H2O + Acetoacetyl-CoA (R01978, EC 2.3.3.10). Catalysed by hydroxymethylglutaryl-CoA synthase: hmgcs1 (125979817).
(3) (S)-3-Hydroxy-3-methylglutaryl-CoA => Acetoacetate + Acetyl-CoA. (S)-3-Hydroxy-3-methylglutaryl-CoA <=> Acetyl-CoA + Acetoacetate (R01360, EC 4.1.3.4). Catalysed by hydroxymethylglutaryl-CoA lyase: hmgcll1 (125979053), hmgcl (125980528).
(4) Acetoacetate <=> (R)-3-Hydroxybutanoate. (R)-3-Hydroxybutanoate + NAD+ <=> Acetoacetate + NADH + H+ (R01361, EC 1.1.1.30). Catalysed by 3-hydroxybutyrate dehydrogenase: bdh1 (125985927).
(5) From the product of step 3: Acetoacetate => Acetone. Reaction R01366. No gene is listed for this step.

Further reactions:
- Acetoacetate <=> Acetoacetyl-CoA. Succinyl-CoA + Acetoacetate <=> Succinate + Acetoacetyl-CoA (R00410, EC 2.8.3.5). Catalysed by 3-oxoacid CoA-transferase: oxct1a (125965797).
- Acetoacetate => Acetoacetyl-CoA. ATP + Acetoacetate + CoA <=> AMP + Diphosphate + Acetoacetyl-CoA (R01357, EC 6.2.1.16). Catalysed by acetoacetyl-CoA synthetase: aacs (125994022).
- Butanoyl-CoA => Crotonoyl-CoA. Butanoyl-CoA + FAD <=> FADH2 + Crotonoyl-CoA (R01175, EC 1.3.8.1). Catalysed by butyryl-CoA dehydrogenase: acads (125979395).
- Crotonoyl-CoA <=> (S)-3-Hydroxybutanoyl-CoA. (S)-3-Hydroxybutanoyl-CoA <=> Crotonoyl-CoA + H2O (R03026, EC 4.2.1.17). Catalysed by enoyl-CoA hydratase: echs1 (125978400); enoyl-CoA hydratase / 3-hydroxyacyl-CoA dehydrogenase / 3,2-trans-enoyl-CoA isomerase: ehhadh (125973324); enoyl-CoA hydratase / long-chain 3-hydroxyacyl-CoA dehydrogenase: hadhab (125981278).
- (S)-3-Hydroxybutanoyl-CoA <=> Acetoacetyl-CoA. (S)-3-Hydroxybutanoyl-CoA + NAD+ <=> Acetoacetyl-CoA + NADH + H+ (R01975, EC 1.1.1.35). Catalysed by 3-hydroxyacyl-CoA dehydrogenase: hadh (125969043); enoyl-CoA hydratase / 3-hydroxyacyl-CoA dehydrogenase / 3,2-trans-enoyl-CoA isomerase: ehhadh.
- 2-Oxoglutarate => 2-Hydroxyglutarate. 2-Hydroxyglutarate + FAD <=> 2-Oxoglutarate + FADH2 (R03534, EC 1.1.99.2). Catalysed by 2-hydroxyglutarate dehydrogenase: l2hgdh (125981028).

Compounds on the reference map, across all species:
Pyruvate; Acetyl-CoA; L-Glutamate; 2-Oxoglutarate; Succinate; Succinyl-CoA; Fumarate; Methanol; Butanoyl-CoA; Acetoacetate; Acetone; Succinate semialdehyde; Butanoic acid; Acetoacetyl-CoA; 4-Aminobutanoate; (S)-3-Hydroxy-3-methylglutaryl-CoA; (R)-Malate; Diacetyl; (R)-Acetoin; Crotonoyl-CoA; 4-Hydroxybutanoic acid; (R)-3-Hydroxybutanoate; (S)-3-Hydroxybutanoyl-CoA; Maleic acid; Butanal; (S)-Acetoin; Propan-2-ol; Vinylacetyl-CoA; Glutaconyl-1-CoA; Butanoylphosphate; 2-Hydroxyglutarate; (R,R)-Butane-2,3-diol; (S,S)-Butane-2,3-diol; 2-Hydroxyglutaryl-CoA; (R)-3-Hydroxybutanoyl-CoA; (R)-3-((R)-3-Hydroxybutanoyloxy)butanoate; (S)-2-Acetolactate; 1-Butanol; Poly-beta-hydroxybutyrate; 3-Butynoate; 3-Butyn-1-al; 3-Butyn-1-ol; 4-Hydroxybutyryl-CoA; Methyl acetate; meso-2,3-Butanediol; Propane; Butane

Modules complete in this genome:
- GABA (gamma-Aminobutyrate) shunt (M00027)

Related pathways:
- Glycolysis / Gluconeogenesis; Citrate cycle (TCA cycle); Alanine, aspartate and glutamate metabolism; Arginine and proline metabolism; Pyruvate metabolism; Vitamin B6 metabolism
